Alkane degradation in Phytopseudomonas punonensis

Class: Hydrocarbon metabolism. Proteins placed by automatic annotation (unreviewed entries).

Other members. Genes: SAMN05216288_1670 (A0A1M6ZR42)
